DTTP biosynthesis in Arenimonas oryziterrae DSM 21050 = YC6267

Class: Pyrimidine metabolism. Proteins placed by automatic annotation (unreviewed entries).

Member: thymidylate synthase (EC 2.1.1.45). Genes: thyA (N789_08925, A0A091AVL6)
  dUMP + (6R)-5,10-methylene-5,6,7,8-tetrahydrofolate = 7,8-dihydrofolate + dTMP [RHEA:12104]
